Organism: Salvator merianae. Proteins placed by automatic annotation (unreviewed entries).

Sub-pathway: dTMP from thymine
Step 1 of 2: thymidine phosphorylase (EC 2.4.2.4); pyrimidine-nucleoside phosphorylase (EC 2.4.2.2). Genes: ENSSMRG00000013622.1 (A0A8D0C454)
  thymidine + phosphate = 2-deoxy-alpha-D-ribose 1-phosphate + thymine [RHEA:16037]

Pathway: dTMP biosynthesis via salvage pathway (pyrimidine metabolism) in Salvator merianae.
